# Riboflavin metabolism - Enterobacter chuandaensis
KEGG pathway echu00740
Organism: Enterobacter chuandaensis (Prokaryotes > Bacteria > Enterobacteria > Enterobacter)
Projected from a reference pathway through KEGG orthologs, so not all of it need apply to this organism.
Only part of this genome's gene assignments is listed here.
Class: Metabolism > Metabolism of cofactors and vitamins

[Riboflavin biosynthesis, plants and bacteria, GTP => riboflavin/FMN/FAD (module M00125, complete in this genome)]
Step 1: GTP => 2,5-Diamino-6-(5-phospho-D-ribosylamino)pyrimidin-4(3H)-one. GTP + 4 H2O <=> Formate + 2,5-Diamino-6-(5-phospho-D-ribosylamino)pyrimidin-4(3H)-one + 2 Orthophosphate (R00425, EC 3.5.4.25). Catalysed by GTP cyclohydrolase II: ribA (RQP59_11795).
Step 2: 2,5-Diamino-6-(5-phospho-D-ribosylamino)pyrimidin-4(3H)-one => 5-Amino-6-(5'-phosphoribosylamino)uracil. 2,5-Diamino-6-(5-phospho-D-ribosylamino)pyrimidin-4(3H)-one + H2O <=> 5-Amino-6-(5'-phosphoribosylamino)uracil + Ammonia (R03459, EC 3.5.4.26). Catalysed by diaminohydroxyphosphoribosylaminopyrimidine deaminase / 5-amino-6-(5-phosphoribosylamino)uracil reductase: ribD (RQP59_05210).
Step 3: 5-Amino-6-(5'-phosphoribosylamino)uracil => 5-Amino-6-(5'-phospho-D-ribitylamino)uracil. 5-Amino-6-(5'-phospho-D-ribitylamino)uracil + NADP+ <=> 5-Amino-6-(5'-phosphoribosylamino)uracil + NADPH + H+ (R03458, EC 1.1.1.193). Catalysed by diaminohydroxyphosphoribosylaminopyrimidine deaminase / 5-amino-6-(5-phosphoribosylamino)uracil reductase: ribD.
Step 4: 5-Amino-6-(5'-phospho-D-ribitylamino)uracil => 5-Amino-6-(1-D-ribitylamino)uracil. 5-Amino-6-(5'-phospho-D-ribitylamino)uracil + H2O <=> 5-Amino-6-(1-D-ribitylamino)uracil + Orthophosphate (R07280, EC 3.1.3.104). Catalysed by FMN hydrolase / 5-amino-6-(5-phospho-D-ribitylamino)uracil phosphatase: yigB (RQP59_22750).
Step 5: New starting compound: D-Ribulose 5-phosphate => L-3,4-Dihydroxybutan-2-one 4-phosphate. D-Ribulose 5-phosphate <=> L-3,4-Dihydroxybutan-2-one 4-phosphate + Formate (R07281, EC 4.1.99.12). Catalysed by 3,4-dihydroxy 2-butanone 4-phosphate synthase: ribB (RQP59_19970).
Step 6: 5-Amino-6-(1-D-ribitylamino)uracil + L-3,4-Dihydroxybutan-2-one 4-phosphate => 6,7-Dimethyl-8-(D-ribityl)lumazine. 5-Amino-6-(1-D-ribitylamino)uracil + L-3,4-Dihydroxybutan-2-one 4-phosphate <=> 6,7-Dimethyl-8-(D-ribityl)lumazine + 2 H2O + Orthophosphate (R04457, EC 2.5.1.78). Catalysed by 6,7-dimethyl-8-ribityllumazine synthase: ribE (RQP59_05215).
Step 7: 6,7-Dimethyl-8-(D-ribityl)lumazine => Riboflavin. Reaction R00066.
Step 8: Riboflavin => FMN. Reaction R00549.
Step 9: FMN => FAD. Reaction R00161.

[Further reactions]
- FMN => Riboflavin. FMN + H2O <=> Riboflavin + Orthophosphate (R00548, EC 3.1.3.102, 3.1.3.2). Catalysed by acid phosphatase (class B): aphA (RQP59_01890); FMN hydrolase / 5-amino-6-(5-phospho-D-ribitylamino)uracil phosphatase: yigB.
- Riboflavin => Reduced riboflavin. Reduced riboflavin + NADP+ <=> Riboflavin + NADPH + H+ (R05707, EC 1.5.1.41). Catalysed by NAD(P)H-flavin reductase: fre (RQP59_22615).
- FMN => Reduced FMN. Reduced FMN + NAD+ <=> FMN + NADH + H+ (R05705, EC 1.5.1.41). Catalysed by NAD(P)H-flavin reductase: fre.
- Riboflavin => Reduced riboflavin. Reduced riboflavin + NAD+ <=> Riboflavin + NADH + H+ (R09750, EC 1.5.1.41). Catalysed by NAD(P)H-flavin reductase: fre.
- Dimethylallyl diphosphate => Dimethylallyl phosphate. Dimethylallyl diphosphate + H2O <=> Dimethylallyl phosphate + Orthophosphate (R12896, EC 3.6.1.-). Catalysed by ADP-ribose diphosphatase: nudF (RQP59_19920).
- Prenol => Dimethylallyl phosphate. Prenol + ATP <=> Dimethylallyl phosphate + ADP (R12897, EC 2.7.1.-). Catalysed by hydroxyethylthiazole kinase: thiM (RQP59_15870).

[Modules complete in this genome]
- Riboflavin biosynthesis, plants and bacteria, GTP => riboflavin/FMN/FAD (M00125)
